Organism: Fragaria vesca
Source: MapMan bin assignment (PLAZA 5.0)

Genes assigned to this bin (4):
FvH4_1g24850, FvH4_2g11180, FvH4_3g06290, FvH4_6g38330

MapMan bin: Solute transport > channels > CorA family > metal cation transporter (CorA)
Identifier: 24.3.3.2
Parent bin: Solute transport > channels > CorA family
